Pathway: Autophagy - other - Strigops habroptila (Kakapo)
KEGG pathway shab04136
Organism: Strigops habroptila (Kakapo) (Eukaryotes > Animals > Birds > Psittaciformes)
Derived from the reference map by orthology, which does not show that the pathway is active here.
Class: Cellular Processes > Transport and catabolism

Autophagy is a degradative pathway for the removal of cytoplasmic materials in eukaryotic cells, and is characterized by the formation of a double-membrane structure called the autophagosome, either in a housekeeping capacity or during stress and senescence. The process of autophagy could be divided into several stages: induction, vesicle nucleation, elongation and closure, and fusion and digestion. Most essential autophagic machineries are conserved throughout eukaryotes (see map04140 for animals and map04138 for fungi). This map is for other eukaryotes including plants and protists, where autophagy related genes (ATGs) play similar roles in the life cycle. However, autophagy has been relatively less studied in lower eukaryotes.

Interactions and regulation (reference wiring, genes placed by orthology):
Key: -> activation, -| inhibition, => induced expression, =| repressed expression, --- binding, -+- dissociation, ..> indirect effect, -/- lost interaction, ... state change.
RPTOR --- MTOR
MTOR --- MLST8
the complex of RPTOR + MTOR + MLST8 -| the complex of ULK2 + ATG13 + ATG101 (phosphorylation)
the complex of RPTOR + MTOR + MLST8 -> IGBP1
IGBP1 -> PPP2CB/PPP2CA
PPP2CB/PPP2CA -| the complex of ULK2 + ATG13 + ATG101 (dephosphorylation)
ULK2 -> ATG13
ATG13 --- ATG101
PIK3C3 -> 1-Phosphatidyl-D-myo-inositol (phosphorylation)
ATG10 -> ATG12
ATG5 --- ATG12
ATG16L1 --- the complex of ATG12 + ATG5
the complex of ATG16L1 + ATG12 + ATG5 -> GABARAPL2/GABARAPL1/115618966 [GABARAP] (indirect effect)
the complex of ATG16L1 + ATG12 + ATG5 -> ATG3
ATG3 -> GABARAPL2/GABARAPL1/115618966 [GABARAP]
ATG4C/ATG4B/ATG4A -> GABARAPL2/GABARAPL1/115618966 [GABARAP]
ATG4C/ATG4B/ATG4A -| the complex of GABARAPL2/GABARAPL1/115618966 [GABARAP] + Phosphatidylethanolamine
ATG7 -> ATG12; GABARAPL2/GABARAPL1/115618966 [GABARAP]

Genes:
PIK3C3 (115619678): phosphatidylinositol 3-kinase catalytic subunit type 3 isoform X1 [K00914; EC 2.7.1.137]
PPP2CB (115605253): serine/threonine-protein phosphatase 2A catalytic subunit beta isoform [K04382; EC 3.1.3.16]
PPP2CA (115615906): serine/threonine-protein phosphatase 2A catalytic subunit alpha isoform [K04382; EC 3.1.3.16]
MTOR (115617569): serine/threonine-protein kinase mTOR isoform X1 [K07203; EC 2.7.11.1]
RPTOR (115616683): regulatory associated protein of mTOR [K07204]
MLST8 (115606306): target of rapamycin complex subunit LST8 [K08266]
ULK2 (115602080): serine/threonine-protein kinase ULK2 isoform X1 [K08269; EC 2.7.11.1]
ATG13 (115606558): autophagy-related protein 13 isoform X1 [K08331]
PIK3R4 (115618512): phosphoinositide 3-kinase regulatory subunit 4 [K08333; EC 2.7.11.1]
BECN1 (115617660): beclin-1 [K08334]
ATG12 (115600696): ubiquitin-like protein ATG12 [K08336]
ATG7 (115614812): ubiquitin-like modifier-activating enzyme ATG7 isoform X1 [K08337]
ATG5 (115609327): autophagy protein 5 isoform X1 [K08339]
GABARAPL2 (115601308): gamma-aminobutyric acid receptor-associated protein-like 2 [K08341]
GABARAPL1 (115604946): gamma-aminobutyric acid receptor-associated protein-like 1 [K08341]
115618966: gamma-aminobutyric acid receptor-associated protein-like 2 isoform X1 [K08341]
ATG4C (115611672): cysteine protease ATG4C isoform X1 [K08342; EC 3.4.22.-]
ATG4B (115612165): cysteine protease ATG4B isoform X1 [K08342; EC 3.4.22.-]
ATG4A (115612785): cysteine protease ATG4A isoform X1 [K08342; EC 3.4.22.-]
ATG3 (115604552): ubiquitin-like-conjugating enzyme ATG3 [K08343]
IGBP1 (115612773): immunoglobulin-binding protein 1 [K17606]
ATG10 (115600871): ubiquitin-like-conjugating enzyme ATG10 isoform X1 [K17888]
ATG16L1 (115612092): autophagy-related protein 16-1 isoform X1 [K17890]
ATG2B (115607332): autophagy-related protein 2 homolog B isoform X1 [K17906]
ATG9A (115608285): autophagy-related protein 9A isoform X1 [K17907]
ATG9B (115610731): autophagy-related protein 9B isoform X1 [K17907]
WIPI2 (115606886): WD repeat domain phosphoinositide-interacting protein 2 isoform X1 [K17908]
WIPI1 (115616832): WD repeat domain phosphoinositide-interacting protein 1 [K17908]
ATG101 (115618677): autophagy-related protein 101 [K19730]
